Calvin cycle in Aegilops tauschii subsp. strangulata

Class: Carbohydrate biosynthesis. Proteins placed by automatic annotation (unreviewed entries).

Member: phosphoribulokinase (EC 2.7.1.19). Genes: LOC109741485 (A0A453PBL5)
  D-ribulose 5-phosphate + ATP = D-ribulose 1,5-bisphosphate + ADP + H(+) [RHEA:19365]
